One subsystem of EMBL GEMs Microbacterium pygmaeum DSM 23142, a genome-scale metabolic model of Microbacterium pygmaeum DSM 23142: 3 reactions and 6 genes.
The model file names no subsystems; reactions are grouped by the subsystem or pathway that their identifiers have in BiGG, VMH, KEGG or MetaCyc, so a group may be only a fragment of its pathway.

- FAD + Glycerol 3-phosphate => Dihydroxyacetone phosphate + FADH2 in the cytosol. Glycerol-3-phosphate dehydrogenase (FAD) (EC 1.1.99.5), encoded by WP_091494241.1.
- Myo-Inositol + NAD+ => H+ + NADH + 2-Inosose in the cytosol. Inositol 2-dehydrogenase (EC 1.1.1.18), encoded by WP_091486474.1 or WP_091487963.1 or WP_091492837.1.
- Acetoacetate + Succinyl-CoA => Acetoacetyl-CoA + Succinate in the cytosol. 3-oxoacid CoA-transferase (Succinyl-CoA: acetoacetate) (EC 2.8.3.5), encoded by WP_091493813.1 and WP_091493817.1.

Genes: WP_091494241.1, WP_091486474.1, WP_091487963.1, WP_091492837.1, WP_091493813.1, WP_091493817.1

Subsystem: Central Metabolism